A KEGG organism pathway
Organism: Mycolicibacterium frederiksbergense (Prokaryotes > Bacteria > Actinomycetota > Mycolicibacterium)
Derived from the reference map by orthology, which does not show that the pathway is active here.
Only part of this genome's gene assignments is listed here.

Genes
* dnaK (EXE63_11695): molecular chaperone DnaK [K04043]
* groL (EXE63_08610): chaperonin GroEL [K04077; EC 5.6.1.7]
* groL (EXE63_11060): chaperonin GroEL [K04077; EC 5.6.1.7]
* htpG (EXE63_07970): molecular chaperone HtpG [K04079]

This pathway is Integrated stress response (ISR) signaling pathway - Mycolicibacterium frederiksbergense.
KEGG pathway mfre04156
Class: Cellular Processes > Cell growth and death
